Glycolate biosynthesis in Izhakiella capsodis

Class: Organic acid metabolism. Proteins placed by automatic annotation (unreviewed entries).

Sub-pathway: glycolate from 2-phosphoglycolate
Step 1 of 1: phosphoglycolate phosphatase (EC 3.1.3.18). Genes: SAMN05216516_107123 (A0A1I4Z095)
  2-phosphoglycolate + H2O = glycolate + phosphate [RHEA:14369]
